phenylpropanoid biosynthesis, initial reactions

Organism: Populus trichocarpa
Source: PoplarCyc Gramene table (computationally predicted pathway/genome database)

Reactions in order:
1. L-phenylalanine => trans-cinnamate + ammonium (EC 4.3.1.25, 4.3.1.24; PHENYLALANINE-AMMONIA-LYASE-RXN)
   enzyme: phenylalanine ammonia-lyase, encoded by GDPS-46829, GDPS-46994, GDPS-46818, GDPS-49393, GDPS-47505
2. H+ + trans-cinnamate + dioxygen + NADPH => H2O + NADP+ + 4-coumarate (EC 1.14.13.11; TRANS-CINNAMATE-4-MONOOXYGENASE-RXN)
   enzyme: trans-cinnamate 4-monooxygenase, encoded by GDPS-45590, GDPS-45591, GDPS-51439

Genes (8): GDPS-46829, GDPS-46994, GDPS-46818, GDPS-49393, GDPS-47505, GDPS-45590, GDPS-45591, GDPS-51439

Identifier: PWY1F-467
Pathway class: Cinnamate Biosynthesis
Linked pathways: 4-coumarate -> free phenylpropanoid acid biosynthesis -> phenylpropanoid biosynthesis -> flavonoid biosynthesis
Evidence in the reference record: experimental
References: PMID 15276452, 9449848, 9235908

Summary (from the reference record of this pathway):
The enzyme catalyzing the reaction from phenylalanin to trans-cinnamate, i.e. phenylalanine ammonia-lyase (PAL) has been characterized in Arabidopsis thaliana [PMID 15276452]. The next step is catalyzed by a cytochrome P450 dependent monooxygenase, i.e. cinnamate-4-hydroxylase that has been found together with its corresponding reductase in Arabidopsis. Its molecular function has been confirmed as recombinant proteins in yeast [PMID 9449848] [PMID 9235908]. Coumarate is a branching compound that gives rise to a variety of secondary compounds such as flavonoids, stilbenes and lignin.
